Pathway: Retinol metabolism - Polistes canadensis
KEGG pathway pcf00830
Organism: Polistes canadensis (Eukaryotes > Animals > Insects > Hymenoptera)
Derived from the reference map by orthology, which does not show that the pathway is active here.
Class: Metabolism > Metabolism of cofactors and vitamins

## Reactions
* Retinoate => all-trans-Retinoyl-beta-glucuronide. Retinoate + UDP-glucuronate <=> all-trans-Retinoyl-beta-glucuronide + UDP (R02902, EC 2.4.1.17). Catalysed by glucuronosyltransferase: 106783578, Ugt50B3 (106783961), 106787294, 106787296, 106787476, 106788575, 106790922, 106793669, 106793670.
* 11-cis-Retinol => 11-cis-Retinyl palmitate. Palmitoyl-CoA + 11-cis-Retinol <=> CoA + 11-cis-Retinyl palmitate (R08381, EC 2.3.1.76). Catalysed by diacylglycerol O-acyltransferase 1: mdy (106788280).
* 9-cis-Retinol <=> 9-cis-Retinal. 9-cis-Retinol + NADP+ <=> 9-cis-Retinal + NADPH + H+ (R08383, EC 1.1.1.-). Catalysed by dehydrogenase/reductase SDR family member 4: DHRS4 (106792068); retinol dehydrogenase 12: 106793547.
* Retinol <=> Retinal. Retinol + NAD+ <=> Retinal + NADH + H+ (R02124, EC 1.1.1.1). Catalysed by S-(hydroxymethyl)glutathione dehydrogenase / alcohol dehydrogenase: Fdh (106787570).
* Retinol => Retinyl ester. Acyl-CoA + Retinol <=> CoA + Retinyl ester (R02366, EC 2.3.1.76). Catalysed by diacylglycerol O-acyltransferase 1: mdy.
* Retinol <=> Retinyl palmitate. Palmitoyl-CoA + Retinol <=> CoA + Retinyl palmitate (R02367, EC 2.3.1.76). Catalysed by diacylglycerol O-acyltransferase 1: mdy.
* Retinol <=> Retinal. Retinol + NADP+ <=> Retinal + NADPH + H+ (R08379, EC 1.1.1.300). Catalysed by dehydrogenase/reductase SDR family member 4: DHRS4; retinol dehydrogenase 12: 106793547; retinol dehydrogenase 13: 106793154.
